RNA > regulation of transcription > unclassified;RNA > regulation of transcription > C3H zinc finger family
Chlamydomonas reinhardtii, MapMan bin assignment (MapMan 3, JGI v5.5)

Parent bin: RNA > regulation of transcription > unclassified;RNA > regulation of transcription

Genes assigned to this bin (2):
- CHLRE_01g014050v5 (uncharacterized protein)
- CHLRE_03g172800v5 (uncharacterized protein)
